Pentose phosphate pathway in Vibrio superstes NBRC 103154

Class: Carbohydrate degradation. Proteins placed by automatic annotation (unreviewed entries).

Sub-pathway: D-ribose 5-phosphate from D-ribulose 5-phosphate (non-oxidative stage)
Step 1 of 1: ribose-5-phosphate isomerase (EC 5.3.1.6). Genes: rpiA (VSU01S_32650, A0A511QUI9)
  aldehydo-D-ribose 5-phosphate = D-ribulose 5-phosphate [RHEA:14657]

Sub-pathway: D-glyceraldehyde 3-phosphate and beta-D-fructose 6-phosphate from D-ribose 5-phosphate and D-xylulose 5-phosphate (non-oxidative stage)
Step 2 of 3: transaldolase (EC 2.2.1.2). Genes: tal (VSU01S_01810, A0A511QLR3), tal (VSU01S_31470, A0A511QWF9)
  D-sedoheptulose 7-phosphate + D-glyceraldehyde 3-phosphate = D-erythrose 4-phosphate + beta-D-fructose 6-phosphate [RHEA:17053]

Sub-pathway: D-ribulose 5-phosphate from D-glucose 6-phosphate (oxidative stage)
Step 1 of 3: glucose-6-phosphate dehydrogenase (NADP(+)) (EC 1.1.1.49); glucose-6-phosphate dehydrogenase [NAD(P)(+)] (EC 1.1.1.363). Genes: zwf (VSU01S_15340, A0A511QPM7)
  D-glucose 6-phosphate + NADP(+) = 6-phospho-D-glucono-1,5-lactone + NADPH + H(+) [RHEA:15841]
Step 2 of 3: 6-phosphogluconolactonase (EC 3.1.1.31). Genes: pgl (VSU01S_15350, A0A511QPP2)
  6-phospho-D-glucono-1,5-lactone + H2O = 6-phospho-D-gluconate + H(+) [RHEA:12556]
Step 3 of 3: phosphogluconate dehydrogenase (NADP(+)-dependent, decarboxylating) (EC 1.1.1.44). Genes: VSU01S_15360 (A0A511QPM9)
  6-phospho-D-gluconate + NADP(+) = D-ribulose 5-phosphate + CO2 + NADPH [RHEA:10116]
